Organism: Zea mays
Source: MapMan bin assignment (MapMan store resource 537)

Genes assigned to this bin (3):
- LOC100272602 (uncharacterized LOC100272602)
- LOC100281461 (plastidic ATP/ADP-transporter)
- LOC103637385 (ADP,ATP carrier protein 2, chloroplastic)

MapMan bin: Solute transport > carrier-mediated transport > MFS superfamily > ATP:ADP antiporter (NTT)
Identifier: 24.2.2.14
Parent bin: Solute transport > carrier-mediated transport > MFS superfamily
